Serotonin HTR1 group and FOS pathway (part 2 of 5)
Organism: Sus scrofa. WikiPathways WP722.
This pathway was inferred from Homo sapiens pathway WP722.gpml (WP722_r141562) with a 85.0% conversion rate.
Classified as: serotonin signaling pathway

28. MAPKAPK2 modifies CREB1 (ProtModification MAPKAPK2 --+> CREB1; MedLine Reference 8887554:4 Sentence We show that MAPKAP kinase-2 phosphorylates CREB at Ser133 in vitro, that the FGF- or stress-induced activation of MAPKAP kinase-2 and phosphorylation of CREB and ATF-1 are prevented by similar concentrations of the specific p38 MAP kinase inhibitor SB 203580, and that MAPKAP kinase-2 is the only detectable SB 203580-sensitive CREB kinase in SK-N-MC cell extracts. CellLineName sk-n-mc Source Ariadne Pathways -------------------------------------------------------------------------------- MedLine Reference 10487749:1189 Sentence MK2 phosphorylates the nuclear transcription factors CREB (Tan et al. , 1996 ; Iordanov et al. , 1997 ), ATF-1 (Tan et al. , 1996 ) and SRF (Heidenreich et al. , 1999 ), indicating a role in transcriptional regulation. Journal EMBO Journal Reference v18 i18 p4969 (1999) Journal Link http://embojournal.npgjournals.com/cgi/content/full/18/18/4969 Source Ariadne Pathways -------------------------------------------------------------------------------- MedLine Reference 9422727:1245 Sentence Although it has been shown that MAPKAPK-2 phosphorylates CREB at Ser-133 in vitro ( 73 ), we did not observe an increase in phosphorylation of CREB by MAPKAPK-2 activated by OA HS. Journal J. Biol. Chem Journal Reference v273 i2 p749 (1998) Journal Link http://www.jbc.org/cgi/content/full/273/2/749 CellLineName 9L Source Ariadne Pathways -------------------------------------------------------------------------------- MedLine Reference 9139689:1033 Sentence One of the downstream targets of p38 is the MAPKAP kinase-2, which can activate the transcription factors CREB and ATF-1 ( 18 ) and phosphorylate heat-shock protein hsp27 ( 19 , 20 ). Journal J. Biol. Chem Journal Reference v272 i19 p12422 (1997) Journal Link http://www.jbc.org/cgi/content/full/272/19/12422 CellType pre B Source Ariadne Pathways -------------------------------------------------------------------------------- MedLine Reference 11123233:1259 Sentence Furthermore, activation of MAPKAP kinase 2 results in activation of the transcriptional factor CREB ( 44 ) as well as HSP27 in human cells and HSP25 in bovine and murine cells ( 4 , 17 ). Journal Heart Circul Journal Reference v280 i1 pH189 (2001) Journal Link http://ajpheart.physiology.org/cgi/content/full/280/1/H189 CellLineName P0 Source Ariadne Pathways -------------------------------------------------------------------------------- MedLine Reference 11907026:1240 Sentence In contrast to EGF or NGF , fibroblast growth factor (FGF )-induced CREB phosphorylation is mediated by MAPKAP kinase-2 ( 14 ) that lies immediately downstream from p38MAPK. Journal J. Biol. Chem Journal Reference v277 i21 p18710 (2002) Journal Link http://www.jbc.org/cgi/content/full/277/21/18710 Source Ariadne Pathways -------------------------------------------------------------------------------- MedLine Reference 12810757:1144 Sentence Therefore,
p90rsk2 and MAPKAP kinase-2 might be responsible for phosphorylation of CREB downstream from ERK and p38 MAPK, respectively. Journal Hypertension Journal Reference v42 i2 p177 (2003) Journal Link http://hyper.ahajournals.org/cgi/content/full/42/2/177 CellType macrophage Source Ariadne Pathways -------------------------------------------------------------------------------- MedLine Reference 9759836:1029 Sentence In addition, MAPKAPK-2, a downstream target for p38 MAPK, phosphorylates CREB in response to FGF and arsenite ( 33 ). Journal J. Immunol Journal Reference v161 i7 p3225 (1998) Journal Link http://www.jimmunol.org/cgi/content/full/161/7/3225 CellType myocyte Source Ariadne Pathways -------------------------------------------------------------------------------- MedLine Reference 11278709:1233 Sentence PKA , PKC , CaM kinase, CK2 , MAPKAP kinase-2, p60 S6K , and p90 RSK have been reported to phosphorylate CREB . Journal J. Biol. Chem Journal Reference v276 i17 p13858 (2001) Journal Link http://www.jbc.org/cgi/content/full/276/17/13858 Source Ariadne Pathways -------------------------------------------------------------------------------- MedLine Reference 11006268:1158 Sentence It has been reported that MAPKAP kinase-2 phosphorylates CREB in response to fibroblast growth factor in neuroblastoma cells ( 45 ). Journal J. Biol. Chem Journal Reference v275 i51 p40539 (2000) Journal Link http://www.jbc.org/cgi/content/full/275/51/40539 Source Ariadne Pathways; PMID 8887554, 9139689, 11123233, 11907026, 12810757, 8627578, 11278709, 11006268, 9422727, 10487749)
29. MAPKAPK2 modifies SRF
30. SRF binds ELK4 (Binding ELK4 ---- SRF; PMID 406657, 11846562, 11406578)
31. SRF binds FOS (PromoterBinding SRF --+> FOS; -------------------------------------------------------------------------------- Source Ariadne Pathways MedLine Reference 7854423:1 Sentence Here we show that the general transcription factor TFIIF is also a target for a transcriptional activator, namely serum response factor (SRF), which binds to the c-fos promoter. -------------------------------------------------------------------------------- Source Ariadne Pathways MedLine Reference 12788062:0 Sentence Serum stimulation leads to activation of the serum response factor (SRF)-mediated transcription of immediate-early genes such as c-fos via various signal transduction pathways. -------------------------------------------------------------------------------- Source Ariadne Pathways MedLine Reference 9813041:1 Sentence The transcription factors Elk-1 and Serum Response Factor are necessary for GH-stimulated transcription of c-fos through the Serum Response Element (SRE). -------------------------------------------------------------------------------- Source Ariadne Pathways MedLine Reference 9467416:2 Sentence The binding of SRF to SRE plays an integral role in c-fos transcription and may occur independently of the association of the ternary complex factors. -------------------------------------------------------------------------------- Source Ariadne Pathways MedLine Reference 9584171:8 Sentence Moreover, TFII-I can form in vivo protein-protein complexes with the c-fos upstream activators SRF, STAT1, and STAT3. -------------------------------------------------------------------------------- Source Ariadne Pathways MedLine Reference 8864058:3 Sentence SRF is hyperphosphorylated in senescent HDFs and fails to bind to the serum-response element in the c-fos promoter. -------------------------------------------------------------------------------- CellType fibroblast Source Ariadne Pathways MedLine Reference 8413226:4 Sentence Phosphorylation of serine 103 significantly enhances the affinity and rate with which SRF associates with its binding site, the serum response element,
within the c-fos promoter. -------------------------------------------------------------------------------- CellLineName PML-/ CellType promyelocyte Source Ariadne Pathways MedLine Reference 12622724:3 Sentence PML modulates SRF-mediated c-fos promoter activities upon addition of serum to cells or expression of constitutively active Rho family GTPases. -------------------------------------------------------------------------------- Tissue muscle Source Ariadne Pathways MedLine Reference 10642500:0 Sentence Serum response factor (SRF) is a key transcriptional activator of the c-fos gene and of muscle-specific gene expression. -------------------------------------------------------------------------------- CellLineName LEC Source Ariadne Pathways MedLine Reference 9570363:5 Sentence SRF may play an important role in the development of hepatocellular carcinoma in LEC rats by mediating the proto-oncogene c-fos induction.)
32. ELK1 binds SRF (Binding ELK1 ---- SRF; MedLine Reference 11245588:10383 Sentence The three MAP kinase pathways regulate AP-1 activity both by increasing the transcription of the jun and fos genes and by phosphorylation of newly synthesized AP-1 transcription complexes. c-Fos gene transcription is activated by the cooperative interaction of Elk-1 with the serum response factor (SRF). Journal Cell Phys Journal Reference v280 i4 pC719 Journal Link http://ajpcell.physiology.org/cgi/content/full/280/4/C719 -------------------------------------------------------------------------------- MedLine Reference 12600988:10161 Sentence First, it has been concluded from many transfection (permanent and transient) experiments that the serum response factor-ELK1 complex, likely also including the nearby AP-1 proteins, is required for the optimal transcriptional response to growth factors and to phorbol esters (TPA ). Journal J. Biol. Chem Journal Reference v278 i18 p15794 Journal Link http://www.jbc.org/cgi/content/full/278/18/15794 -------------------------------------------------------------------------------- MedLine Reference 10477597:10028 Sentence Also, they phosphorylate Elk1, which interacts with the serum response factor and participates in c- fos activation (reviewed in Refs. 18 and 19 ). Journal J. Immunol Journal Reference v163 i6 p3279 Journal Link http://www.jimmunol.org/cgi/content/full/163/6/3279 -------------------------------------------------------------------------------- MedLine Reference 131101359:11268 Sentence D. (1994) The transcription factors Elk-1 and serum response factor interact by direct protein-protein contacts mediated by a short region of Elk-1. Journal J. Neurochem Journal Reference v77 i1 p25 Journal Link http://www.blackwell-synergy.com/doi/full/10.1046/j.1471-4159.2001.00232.x -------------------------------------------------------------------------------- MedLine Reference 131104515:11133 Sentence We have designed and expressed a dominant-negative mutant of Elk-1 that binds to DNA and serum response factor but lacks the phosphorylation-dependent transcriptional activation domain. Journal J. Neurochem Journal Reference v97 i1 p8 Journal Link http://www.blackwell-synergy.com/doi/full/10.1111/j.1471-4159.2006.03749.x -------------------------------------------------------------------------------- MedLine Reference 162101848:11031 Sentence One possibility is that the sequence-specificity of DNA recognition by Sd is augmented by the coactivator; this could be achieved, for example, if Vg itself contacts some bases or if it alters the stability of Sdthat confer added DNA-binding specificity on a complex by contacting the DNA,
as in the interactions of SAP1 and ELK-1 with serum response factor [ 14 ]. Journal Current Biology Journal Reference v9 i7 p7 Journal Link http://www.current-biology.com/content/article/fulltext?uid=PIIS0960982299801547 Organ wing -------------------------------------------------------------------------------- MedLine Reference 9755064:10025 Sentence Activated Elk-1 interacts with the serum response factor (SRF) to mediate transcription through serum response elements (SREs) and adjacent Ets motif sequences contained within the 5'-flanking region of several genes (reviewed in Ref. 24 ), including the immediate-early gene (IEG) Egr-1 ( 59 ). Journal Cell Phys Journal Reference v275 i4 pC1104 Journal Link http://ajpcell.physiology.org/cgi/content/full/275/4/C1104 Tissue serum -------------------------------------------------------------------------------- MedLine Reference 10196167:10161 Sentence Elk-1 forms a ternary complex with serum response factor and the serum response element (SRE ) that is present in many genes ( 35 ). Journal J. Biol. Chem Journal Reference v274 i16 p10897 Journal Link http://www.jbc.org/cgi/content/full/274/16/10897 Tissue serum -------------------------------------------------------------------------------- MedLine Reference 11053438:10182 Sentence Activation of Transcription Factor Elk1 during Thapsigargin-induced pip92 Expression-- Previous studies have shown that serum response element (SRE ) present in the pip92 promoter can interact with recombinant serum response factor (SRF ) and Elk1 proteins forming a tertiary complex ( 16 , 25 ). Journal J. Biol. Chem Journal Reference v276 i3 p2132 Journal Link http://www.jbc.org/cgi/content/full/276/3/2132 Tissue serum -------------------------------------------------------------------------------- MedLine Reference 11839761:10228 Sentence When phosphorylated by ERK2, Elk-1 forms a complex with the serum response factor and binds the serum response promoter element to enhance transcription from the c- fos promoter. Journal J. Biol. Chem Journal Reference v277 i16 p13889 Journal Link http://www.jbc.org/cgi/content/full/277/16/13889 Tissue serum; PMID 11245588, 12600988, 10477597, 11268, 11133, 11031, 9755064, 11053438, 11839761)
33. ELK1 binds FOS (PromoterBinding ELK1 --+> FOS; -------------------------------------------------------------------------------- Journal Link http://www.jimmunol.org/cgi/content/full/167/2/827 CellType t cell Source Ariadne Pathways MedLine Reference 11441089:1223 Sentence Elk-1 is known to constitutively associate with serum response factor (SRF) homodimers at the serum response element (SRE) of the 5' c- fos gene DNA promoter/enhancer (reviewed by Cahill et al. in Ref. 28 ). Journal J. Immunol Journal Reference v167 i2 p827 (2001) -------------------------------------------------------------------------------- Journal Link http://www.jbc.org/cgi/content/full/271/44/27366 CellType t cell Source Ariadne Pathways MedLine Reference 8910314:1030 Sentence In addition, JNKs up-regulate c-Fos expression by phosphorylation of the ternary complex factor, p62 TCF (Elk-1), which binds the c- fos promoter ( 23 , 25 ). Journal J. Biol. Chem Journal Reference v271 i44 p27366 (1996) -------------------------------------------------------------------------------- Journal Link http://www.jbc.org/cgi/content/full/275/21/16064 CellLineName ags Source Ariadne Pathways MedLine Reference 10747974:1309 Sentence Elk-1 binds the c- fos promoter together with the serum response factor ( SRF ) at the serum response element. Journal J. Biol. Chem Journal Reference v275 i21 p16064 (2000) -------------------------------------------------------------------------------- Journal Link http://www.jbc.org/cgi/content/full/277/43/40911 Source Ariadne Pathways MedLine Reference 12145292:1036 Sentence Subsequently, phosphorylated/activated Elk-1 binds the c- fos promoter and allows transcriptional activation of c- fos , an immediate early response gene ( 10 , 11 ). Journal J. Biol. Chem Journal Reference v277 i43 p40911 (2002) -------------------------------------------------------------------------------- Journal Link http://www.jbc.org/cgi/content/full/273/27/16905 Source Ariadne Pathways MedLine Reference 9642252:1220 Sentence Elk-1 binds to a serum response element within the c- fos promoter region together with a serum response factor, inducing c-Fos expression ( 42 , 52 , 53 ). Journal J. Biol. Chem Journal Reference v273 i27 p16905 (1998); PMID 11441089, 8910314, 10747974, 12145292, 9642252)
34. MAPK3 modifies RPS6K
35. MAPK3 modifies MAPKAPK2 (ProtModification MAPK3 --+> MAPKAPK2; MedLine Reference 10625698:1036 Sentence Activated MAPK interacts with a number of downstream targets, including the p90 ribosomal S6 kinase (p90 Rsk ) ( 19 ) and MAPK-activated protein kinase-2 (MAPKAP-K2 ) ( 20 , 21 ), which are activated by ERK1/2 and p38 MAPK , respectively. Journal J. Biol. Chem Journal Reference v275 i2 p1457 (2000) Journal Link http://www.jbc.org/cgi/content/full/275/2/1457 Organ ventricle CellType myocyte Source Ariadne Pathways -------------------------------------------------------------------------------- MedLine Reference 7923353:0 Sentence MAPK-activated protein kinase-2 (MAPKAP kinase-2) is activated in vitro by the p42 and p44 isoforms of MAPK (p42/p44MAPK). Source Ariadne Pathways -------------------------------------------------------------------------------- MedLine Reference 8900202:1138 Sentence MBP is an efficient substrate for ERK1 and ERK2, whereas GST-cJun (1-169) includes the activating phosphorylation sites Ser-63 and Ser-73, which have been shown to be phosphorylated by SAPK/JNK but not by ERK1, ERK2, or p38 HOG1 ( 3 ). 2 Similarly, hsp27 is an efficient substrate for MAPKAPK2, which in turn is predominantly activated by p38 HOG1, although MAPKAPK2 can also be phosphorylated in vitro by ERK1 and ERK2 ( 29 , 30 ). -- Fig. 2. Journal J. Biol. Chem Journal Reference v271 i43 p27107 (1996) Journal Link http://www.jbc.org/cgi/content/full/271/43/27107 CellLineName Pam 212 Source Ariadne Pathways -------------------------------------------------------------------------------- MedLine Reference 7592979:1021 Sentence In this article we use a recombinant glutathione S -transferase (GST)-MAPKAP kinase 2-fusion protein and various mutants to study the mechanism of activation of MAPKAP kinase 2 by p44 (ERK1) and p38/40 (RK) in vitro . Journal J. Biol. Chem Journal Reference v270 i45 p27213 (1995) Journal Link http://www.jbc.org/cgi/content/full/270/45/27213 Source Ariadne Pathways -------------------------------------------------------------------------------- MedLine Reference 10753939:1120 Sentence The ERK1 and ERK2 activator, MEK1 , has also been observed to activate MAPKAPK2 ( 58 ). Journal J. Biol. Chem Journal Reference v275 i15 p11284 (2000) Journal Link http://www.jbc.org/cgi/content/full/275/15/11284 Source Ariadne Pathways; PMID 10625698, 7923353, 8900202, 7592979, 10753939)
36. MAPK3 modifies ELK4 (ProtModification MAPK3 --+> ELK4; MedLine Reference 9130707 Sentence Sap-1a is phosphorylated by ERK-1. Source Ariadne Pathways; PMID 9130707)
37. MAPK3 modifies ELK1 (ProtModification MAPK3 --+> ELK1; MedLine Reference 10024371:1025 Sentence Induction of the SRE occurs upon formation of a ternary complex with serum response factor, p62 TCF , and the SRE. 118 ERK1/2 was shown to phosphorylate p62 TCF (also known as elk-1 or SAP-1), resulting in enhanced ternary complex formation. 119 Thus, the SRE present in the c- fos promoter may be regulated by angiotensin II??????stimulated ERK1/2 phosphorylation of p62 TCF , as shown for EGF. 119 Activation of ERK1/2 requires activation of Ras and Raf, events that are regulated by tyrosine phosphorylation. Journal J. Neurosci Journal Reference v19 i5 p1876 (1999) Journal Link http://www.blackwell-synergy.com/links/doi/10.1046/j.1471-4159.2002.01075.x/full/ Tissue fat Organ liver CellType eosinophil CellLineName CWSV1 Source Ariadne Pathways -------------------------------------------------------------------------------- MedLine Reference 11751459:1010 Sentence On bryo 1 treatment, the activity of ERK2 (p42) rapidly increased, with ERK1 (p44) protein levels remaining constant. p44/42 immunoprecipitates from lysates of bryo 1-treated cells had increased their ability to phosphorylate the transcription factor Elk-1. Journal Cell Growth and Diff Journal Reference v12 i12 p641 (2001) Journal Link http://cgd.aacrjournals.org/cgi/content/full/12/12/641 Tissue lymph CellLineName reh Source Ariadne Pathways -------------------------------------------------------------------------------- MedLine Reference 11782488:1286 Sentence It was also reported that BMK1 activation is required for neurotrophin stimulation of MEF2C in both cortical neurons and PC12 cells, distinct from ERK1/2-induced activation of Elk1 and CREB transcription factors ( 30 ). Journal J. Biol. Chem Journal Reference v277 i11 p9614 (2002) Journal Link http://www.jbc.org/cgi/content/full/277/11/9614 Tissue cortex CellType neural CellLineName PC 12 Source Ariadne Pathways -------------------------------------------------------------------------------- MedLine Reference 11297525:1051 Sentence In addition, the activation of ERK1/2 correlated with increased activation of the downstream transcription factor Elk-1. Journal J. Biol. Chem Journal Reference v276 i18 p15537 (2001) Journal Link http://www.jbc.org/cgi/content/full/276/18/15537 Tissue marrow Source Ariadne Pathways -------------------------------------------------------------------------------- MedLine Reference 12032150:1015 Sentence In the nucleus, activated ERK1/2 continuously phosphorylate Elk-1, leading to the prolonged expression of c- fos , which results in the expression of several genes such as matrix metalloproteinase (mmp)-9 ;
MMP-9 activity is required for the induction of the cell motility response. Journal J. Biol. Chem Journal Reference v277 i31 p28256 (2002) Journal Link http://www.jbc.org/cgi/content/full/277/31/28256 Organ kidney CellLineName Madin Darby Source Ariadne Pathways -------------------------------------------------------------------------------- MedLine Reference 9020136:1065 Sentence Likewise GST-Sap, the GST fusion protein containing the C-terminal activation domain of Elk-1 was more readily phosphorylated by ERK-1 than by JNK-1 in vitro (Fig. 1 A , lower right panel ), although this difference was not as pronounced as with GST-Sap. -- Fig. 1. Journal J. Biol. Chem Journal Reference v272 i7 p4219 (1997) Journal Link http://www.jbc.org/cgi/content/full/272/7/4219 Source Ariadne Pathways -------------------------------------------------------------------------------- MedLine Reference 11408617:1037 Sentence Once activated, ERK1/2 can phosphorylate a ternary complex factor, Elk-1, that further interacts with serum response factor and induces the transcription of c-fos through serum-responsive element (Karin, 1995 ). Journal Mol. Pharm Journal Reference v60 i1 p217 (2001) Journal Link http://molpharm.aspetjournals.org/cgi/content/full/60/1/217 Source Ariadne Pathways -------------------------------------------------------------------------------- MedLine Reference 12239223:1248 Sentence ERK1/2 then activates transcription factor ELK-1, whereas JNK and p38 MAPK activate ATF2 . Journal J. Biol. Chem Journal Reference v277 i50 p48755 (2002) Journal Link http://www.jbc.org/cgi/content/full/277/50/48755 Source Ariadne Pathways -------------------------------------------------------------------------------- MedLine Reference 11463794:1190 Sentence A, phosphorylation of Elk1 by HA-ERK1 and HA-ERK1b. Journal J. Biol. Chem Journal Reference v276 i38 p35280 (2001) Journal Link http://www.jbc.org/cgi/content/full/276/38/35280 CellLineName COS-7 Source Ariadne Pathways -------------------------------------------------------------------------------- MedLine Reference 12498787:4 Sentence Since Erk1 and Erk2 regulate transcription from the Fos serum response element (SRE) by phosphorylating the ternary complex factors Elk-1 and SAP-1 ( Treisman, 1995 ), we examined the effect of integrin ligation on the Fos SRE. Journal Renal Phys Journal Reference v276 i29 p26814 (2001) Journal Link http://www.jbc.org/cgi/content/full/276/29/26814 Source Ariadne Pathways; PMID 15963952, 11751459, 11782488, 11297525, 12032150, 11408617, 12239223, 11463794, 12498787)
38. MAP2K1 modifies MAPK1 (ProtModification MAP2K1 --+> MAPK1; -------------------------------------------------------------------------------- MedLine Reference 10428835:1222 Sentence PD98059 is a specific inhibitor for MKK1 and -2 ( 56 ), upstream kinases that phosphorylate and activate ERK ( 15 , 57 ). Journal J. Biol. Chem Journal Reference v274 i32 p22569 (1999) Journal Link http://www.jbc.org/cgi/content/full/274/32/22569 Tissue cortex CellType neural CellLineName DIV Source Ariadne Pathways -------------------------------------------------------------------------------- MedLine Reference 12529254:1190 Sentence The present study provides direct evidence that the P2X7-R can mediate ERK1/2 activation through a cellular pathway that is dependent on intracellular and extracellular Ca2+, Pyk2, c-Src, PI 3-K, and MEK1/2. Journal Cell Phys Journal Reference v284 i2 pC571 (2003) Journal Link http://ajpcell.physiology.org/cgi/content/full/284/2/C571 CellType macrophage Source Ariadne Pathways -------------------------------------------------------------------------------- MedLine Reference 10827000:1180 Sentence MEK1 activity was assayed in muscle protein by measuring the ability of MEK1 immune complexes to phosphorylate a recombinant kinase-inactive MAPK (p42MAPK). Journal Endocrin. Metabol Journal Reference v278 i6 pE992 (2000) Journal Link http://ajpendo.physiology.org/cgi/content/full/278/6/E992 Tissue muscle Source Ariadne Pathways -------------------------------------------------------------------------------- MedLine Reference 12746434:1159 Sentence These activation kinetic data are consistent with the fact that ERK1/2 is specifically activated by MEK1/2. Journal J. Biol. Chem Journal Reference v278 i31 p29000 (2003) Journal Link http://www.jbc.org/cgi/content/full/278/31/29000 Source Ariadne Pathways -------------------------------------------------------------------------------- MedLine Reference 9207092:1125 Sentence Control experiments demonstrated that ERK2 and p38alpha were activated by their cognate MAP kinase kinases, MKK1 and MKK6 (data not shown). Journal PNAS Journal Reference v94 i14 p7337 (1997) Journal Link http://www.pnas.org/cgi/content/full/94/14/7337 Source Ariadne Pathways -------------------------------------------------------------------------------- MedLine Reference 10636870:1150 Sentence MEK1/2 inhibition prevents H 2 O 2 -mediated activation of ERK1/2 to a greater extent than activation of p90RSK. Journal J. Biol. Chem Journal Reference v275 i3 p1739 (2000) Journal Link http://www.jbc.org/cgi/content/full/275/3/1739 CellLineName JURKAT Source Ariadne Pathways -------------------------------------------------------------------------------- MedLine Reference 11303030:1103 Sentence The closely related mammalian kinases, ERK1 and ERK2 (also called p44 and p42),
are activated by the MEK1/2 kinases in response to mitogenic signals. Journal J. Biol. Chem Journal Reference v276 i24 p20805 (2001) Journal Link http://www.jbc.org/cgi/content/full/276/24/20805 Source Ariadne Pathways -------------------------------------------------------------------------------- MedLine Reference 11571230:1117 Sentence Assessment of VES-induced differentiation after blockage of ERK1/2 activation by MEK1 using the chemical inhibitor PD 98059. Journal Cell Growth and Diff Journal Reference v12 i9 p471 (2001) Journal Link http://cgd.aacrjournals.org/cgi/content/full/12/9/471 Source Ariadne Pathways -------------------------------------------------------------------------------- MedLine Reference 12226077:1214 Sentence Expression of dominant negative MEK1 significantly attenuates the bFGF-induced phosphorylation of ERK1/2 (Fig. 3 C , lane 4 on the bottom panel ). Journal J. Biol. Chem Journal Reference v277 i46 p44417 (2002) Journal Link http://www.jbc.org/cgi/content/full/277/46/44417 Source Ariadne Pathways -------------------------------------------------------------------------------- MedLine Reference 12960148:1141 Sentence Furthermore, S100A1-mediated activation of ERK 1/2 could be prevented by preincubation with PD98095 (2-10 µM ) ( Fig. 6 B ), a specific inhibitor of MEK1 ( 26 , 27 ). Journal J. Biol. Chem Journal Reference v278 i48 p48404 (2003) Journal Link http://www.jbc.org/cgi/content/full/278/48/48404 Source Ariadne Pathways; PMID 10428835, 12529254, 10827000, 12746434, 9207092, 10636870, 11303030, 11571230, 12226077, 12960148)
39. MAP2K1 modifies MAPK3 (ProtModification MAP2K1 --+> MAPK3; -------------------------------------------------------------------------------- MedLine Reference 9927426:1014 Sentence Both p42 and p44MAPK are activated by dual phosphorylation on a threonine and a tyrosine residue, achieved by the dual-specificity kinase MKK1/2. Journal EMBO Journal Reference v18 i3 p664 (1999) Journal Link http://embojournal.npgjournals.com/cgi/content/full/18/3/664 CellType fibroblast CellLineName PC 12 Source Ariadne Pathways -------------------------------------------------------------------------------- MedLine Reference 12393899:1257 Sentence Furthermore, expression of a constitutively active MKK1, which directly activated ERK1/2, suppressed cortical neuron apoptosis induced by expression of recombinant wild-type GSK3eta or the GSK3eta(S9A) mutant. Journal J. Biol. Chem Journal Reference v277 i51 p49577 (2002) Journal Link http://www.jbc.org/cgi/content/full/277/51/49577 Tissue cortex Source Ariadne Pathways -------------------------------------------------------------------------------- MedLine Reference 10958792:5 Sentence In the ovarian carcinoma cell line A2780, inhibition of ERK1/2 activation with the mitogen-activated protein kinase/ERK kinase 1 (MEK1) inhibitor PD98059 resulted in decreased p53 protein half-life and diminished accumulation of p53 protein during exposure to cisplatin. CellLineName A2780 Source Ariadne Pathways -------------------------------------------------------------------------------- MedLine Reference 9159118:3 Sentence Inhibiting activation of ERK1 and ERK2 with the MEK1/2 inhibitor PD98059 has no effect on insulin secretion, indicating that ERK activity is not necessary for secretion under these conditions. Source Ariadne Pathways -------------------------------------------------------------------------------- MedLine Reference 11673351:5 CellType cardiomyocyte Source Ariadne Pathways -------------------------------------------------------------------------------- MedLine Reference 10711350:4 Sentence PD98059, a specific inhibitor of MEK-1 which phosphorylates p44/p42 MAP kinase, strongly suppressed both the thapsigargin (30 nM)- and TPA (30 nM)-induced histamine production, whereas SB203580, a specific inhibitor of p38 MAP kinase, inhibited them only partially. 6. CellType macrophage CellLineName RAW264.7 Source Ariadne Pathways -------------------------------------------------------------------------------- MedLine Reference 11496823:2 Sentence PD98059, a specific inhibitor of MEK-1 which phosphorylates p44/p42 MAP kinase, strongly suppressed the thapsigargin-induced histamine production, the increase in HDC mRNA level and 74-kDa HDC protein expression. CellType macrophage CellLineName RAW264.7 Source Ariadne Pathways -------------------------------------------------------------------------------- MedLine Reference 9235901:1031 Sentence In the mammalian Erk1/2 pathway,
the proximal kinases Raf-1 and B-Raf phosphorylate and activate the dual function threonine/tyrosine kinases MAP/Erk kinases 1 and 2, which in turn phosphorylate Erk1/2. Journal J. Biol. Chem Journal Reference v272 i31 p19125 (1997) Journal Link http://www.jbc.org/cgi/content/full/272/31/19125 Organ heart CellType myocyte CellLineName AR Source Ariadne Pathways; PMID 9927426, 12393899, 10958792, 9159118, 10711350, 11496823, 9235901)
40. RASGRF1 stimulates RHOA (DirectRegulation RASGRF1 --+> RHOA; 11058585 (CellType: neural) We recently isolated a putative GEF , termed p190RhoGEF that binds to RhoA and, when overexpressed in neuronal cells, induces cell rounding and inhibits neurite outgrowth. 12496377 (CellType: b cell, CellLineName: WEHI 231) CD40-induced cellular changes and the colocalization of p190RhoGEF with RhoA The enhanced p190RhoGEF expression after a 48-h CD40 stimulation was also shown by an indirect immunofluorescence for endogenous p190RhoGEF in WEHI 231 B cells (Fig. 2 A , 50–60% induction).; PMID 11058585, 12496377)
41. RASGRF1 stimulates Ras (DirectRegulation RASGRF1 --+> Ras; 8626650 Here we report that mutations within the switch 2 domain of Ras (residues 62-69) inhibit activation of Ras by the mammalian GEFs, Sos1, and GRF/CDC25Mm. 1447167 As a consequence, the CDC25Mm induces a rapid formation of the biologically active Ras.GTP complex. (Tissue: blood, CellType: b cell) Phosphorylation of RasGRP3 by PKC may be critical to modulate its association with Ras at the plasma membrane and the subsequent activation of the ERK MAPK cascade. 14749369 Furthermore, we have recently demonstrated that the ability of RasGRF1 to activate Ras is regulated by the Rho family GTPase Cdc42, by a mechanism that entails the translocation of RasGRF1 to the cell particulate fraction ( 3 , 4 ). 14676298 (CellType: b cell) This defective Ras activation is suppressed by the expression of RasGRP3 as a membrane-attached form, suggesting that phospholipase C-gamma2 regulates RasGRP3 localization and thereby Ras activation. 11500497 Our results suggest that mUBPy may play a role in controlling degradation of CDC25 Mm , thus regulating the level of this Ras-guanine nucleotide exchange factor. 15572660 (Tissue: endothelial) However, RasGRP2 is a Rap1 activator and not a Ras activator, whereas RasGRP3 is an activator of Ras and Rap1. 15213298 RasGRP3 activates both Ras and Rap1 (Yamashita et al., 2000 ), and RasGRP4 activates Ras (Reuther et al., 2002 ; Yang et al., 2002 ). 8717044 (CellLineName: COS-7) These results demonstrate a G-protein-coupled mechanism for Ras activation, mediated by p140 Ras-GRF. 8700529 (CellLineName: CHO) Transient expression of CDC25Mm in CHO cells activates Ras.; PMID 8626650, 1447167, 14749369, 14676298, 11500497, 15572660, 15213298, 8717044, 8700529)
42. RASGRF1 stimulates RAP1A (DirectRegulation RASGRF1 --+> RAP1A; 10196191 In contrast, mutation of residue 70 does not affect the interaction of Cdc25 Mm with Rap1A and even increases the activity toward Ras(Q70L) almost 2-fold, indicating that residue 70 has an important role in the interaction with C3G but not as much with Cdc25 Mm . 15572660 (Tissue: endothelial) However, RasGRP2 is a Rap1 activator and not a Ras activator, whereas RasGRP3 is an activator of Ras and Rap1. 15213298 RasGRP3 activates both Ras and Rap1 (Yamashita et al., 2000 ), and RasGRP4 activates Ras (Reuther et al., 2002 ; Yang et al., 2002 ).; PMID 10196191, 15572660, 15213298)
43. RHOA stimulates MAP3K1 (DirectRegulation RHOA --+> MAP3K1,; 15492006 (Tissue: endoderm) The recent observation that p115RhoGEF and RhoA can bind to MEKK, especially MEKK1 directly, might suggest an alternative pathway from Galpha13 to MEKK activation ( 55 , 59 ). (CellLineName: AP) 11315998 (CellLineName: AP) Moreover, SB203580, a specific inhibitor of p38 mitogen-activated protein kinase (MAPK), and PD-98059, a specific inhibitor of MAPK kinase (MEKK), also reduced IL-1alpha and RhoA expression in Ap cells.; PMID 15492006, 11315998)
44. MAP3K1 modifies MAP2K2 (ProtModification MAP3K1 --+> MAP2K2; 9328344 (CellLineName: 293) MEK2 is Activated by MEKK1 and Ligands for Multiple Receptor Types in 293 Cells 293 cells transfected with HA-MEKK1 or empty vector were stimulated with EGF, carbachol, phorbol 12-myristate 13-acetate, and A1F 4 - as described. 12242299 Conceivably, the two compounds may act through distinct mechanisms, in which U-0126 directly suppresses MKK1/2 activity, whereas PD-98059 suppresses MKK1/2 phosphorylation and activation by upstream kinases such as Raf-1 or MEK kinase-1 ( 5 , 17 ). 8969228 (CellType: neutrophil) Our data suggest that in human neutrophils both MEK1 and MEK2 are activated by MEKK and that PI 3-kinase may modulate MEKK activation and that of its two downstream components (MEK and MAPK). 11588191 (CellLineName: PC 12) In parallel experiments, we verified that c-MEKK1 led to phosphorylation of MAP kinase through a mechanism involving MEK-1/2 activation by examining effects of the MEK-1/2 inhibitor U0126. 7797459 MEKK1 can activate MKK4, MKK3, MEK1, and MEK2( 27 , 46 , 47 ) , suggesting that MEKKs have a broader substrate specificity than MEKs. 9162092 Additionally, the catalytic domain of MEKK1 activated MEK1 and MEK2 in vitro and interacted with MEK in the yeast two-hybrid system. 8940180 Furthermore, expression of MEKK1 in mammalian cells led to the constitutive activation of Mek1 and Mek2 but not of Erk2 ( 34 ). 10918063 (Tissue: squamous, CellType: keratinocyte, CellLineName: TBE) MEKK1 phosphorylates MKK1/2, which then activates two downstream kinases, ERK1 and ERK2, to stimulate the binding of transcription factors to regulate target gene expression ( 68 ).; PMID 10918063, 9328344, 12242299, 8969228, 11588191, 7797459, 9162092, 8940180)